A KEGG organism pathway
Organism: Eutypa lata (Eukaryotes > Fungi > Ascomycetes > Sordariomycetes)
The steps and any description are KEGG's general ones. This genome's genes are matched to them by orthology.
Only part of this genome's gene assignments is listed here.

[Genes]
- UCREL1_6233: putative glycoside hydrolase family 3 protein [K01207; EC 3.2.1.52]

The pathway described above: beta-Lactam resistance - Eutypa lata
KEGG pathway ela01501
Class: Human Diseases > Drug resistance: antimicrobial
